Organism: Solanum lycopersicum
Source: MapMan bin assignment (MapMan store resource 539)

Cytosolic (1):
LOC101253022

Peroxisomal (4):
LOC101252005 Solyc12g006370 LOC101258232 LOC101264170

Subgroup 3 (3):
- LOC101249640 (probable polyamine oxidase 5)
- Solyc12g008850
- LOC101244015 (probable polyamine oxidase 5)

MapMan bin: Polyamine metabolism > polyamine degradation > FAD-dependent polyamine oxidase activities
Identifier: 8.5.2
Parent bin: Polyamine metabolism > polyamine degradation
Child terms with annotated genes: Polyamine metabolism > polyamine degradation > FAD-dependent polyamine oxidase activities > cytosolic polyamine oxidase (PAO1) (1); Polyamine metabolism > polyamine degradation > FAD-dependent polyamine oxidase activities > peroxisomal polyamine oxidase (PAO2/3/4) (4); Polyamine metabolism > polyamine degradation > FAD-dependent polyamine oxidase activities > polyamine oxidase (PAO5) (3)
